L-phenylalanine degradation in Corallincola holothuriorum

Class: Amino-acid degradation. Proteins placed by automatic annotation (unreviewed entries).

Sub-pathway: acetoacetate and fumarate from L-phenylalanine
Step 1 of 6: phenylalanine 4-monooxygenase (EC 1.14.16.1). Genes: DU002_02750 (A0A368NTS5)
  (6R)-L-erythro-5,6,7,8-tetrahydrobiopterin + L-phenylalanine + O2 = (4aS,6R)-4a-hydroxy-L-erythro-5,6,7,8-tetrahydrobiopterin + L-tyrosine [RHEA:20273]
